Fatty acid degradation - Corynebacterium ramonii FRC0011
KEGG pathway cus00071
Organism: Corynebacterium ramonii FRC0011 (Prokaryotes > Bacteria > Actinomycetota > Corynebacterium)
Projected from a reference pathway through KEGG orthologs, so not all of it need apply to this organism.
Class: Metabolism > Lipid metabolism

Reactions:
- Hexadecanoic acid <=> Palmitoyl-CoA. ATP + Hexadecanoic acid + CoA <=> AMP + Palmitoyl-CoA + Diphosphate (R01280, EC 6.2.1.3). Catalysed by long-chain-fatty-acid---CoA ligase: lcfA1 (CulFRC11_0298), fad15 (CulFRC11_1610).
- Primary alcohol <=> Aldehyde. Primary alcohol + NAD+ <=> Aldehyde + NADH + H+ (R00623, EC 1.1.1.1). Catalysed by alcohol dehydrogenase, propanol-preferring: adhA (CulFRC11_1989).

Modules complete in this genome:
- beta-Oxidation, acyl-CoA synthesis (M00086)
